Organism: Streptomyces tirandamycinicus. Proteins placed by automatic annotation (unreviewed entries).

Sub-pathway: pyridoxine 5'-phosphate from D-erythrose 4-phosphate
Step 3 of 5: phosphoserine transaminase (EC 2.6.1.52). Genes: serC (DDW44_13505, A0A2S1STG7)
  4-(phosphooxy)-L-threonine + 2-oxoglutarate = (R)-3-hydroxy-2-oxo-4-phosphooxybutanoate + L-glutamate [RHEA:16573]
  O-phospho-L-serine + 2-oxoglutarate = 3-phosphooxypyruvate + L-glutamate [RHEA:14329]

Pathway: pyridoxine 5'-phosphate biosynthesis (cofactor biosynthesis) in Streptomyces tirandamycinicus.
